MapMan bin: Redox homeostasis > thiol-based redox regulation > thioredoxin activities > atypical thioredoxin (ACHT)
Species: Davidia involucrata
Database: MapMan bin assignment (PLAZA 5.0)
Identifier: 10.4.3.5
Parent bin: Redox homeostasis > thiol-based redox regulation > thioredoxin activities

Genes assigned to this bin (5):
- Dinv10644
- Dinv14595
- Dinv36758
- Dinv38730
- Dinv42313
